Organism: Cobetia marina JCM 21022, genome GCF_001720485.1 (Gammaproteobacteria); 14 of 16 orthologous groups of one pathway present.

- GltA, Citrate synthase (COG0372; EC 2.3.3.16): BFX80_RS14640 (WP_084209280.1, 385 aa), BFX80_RS14945 (WP_077379217.1, 428 aa)
  oxaloacetate + acetyl-CoA + H2O = citrate + CoA + H(+)
- AcnA, Aconitase A (COG1048; EC 4.2.1.3): BFX80_RS01540 (WP_077377793.1, 914 aa), BFX80_RS14635 (WP_084209806.1, 900 aa)
  citrate = D-threo-isocitrate
- AcnB, Aconitase B (COG1049; EC 4.2.1.3): BFX80_RS04960 (WP_084208099.1, 867 aa)
  citrate = D-threo-isocitrate
- Icd, Isocitrate dehydrogenase (COG0538; EC 1.1.1.42): BFX80_RS03745 (WP_065392420.1, 420 aa)
  D-threo-isocitrate + NADP(+) = 2-oxoglutarate + CO2 + NADPH
- LeuB, Isocitrate dehydrogenase (COG0473; EC 1.1.1.42): BFX80_RS12420 (WP_084209076.1, 360 aa)
  D-threo-isocitrate + NADP(+) = 2-oxoglutarate + CO2 + NADPH
- SucA, 2-oxoglutarate dehydrogenase complex, dehydrogenase (E1) component (COG0567; EC 1.2.4.2): BFX80_RS14920 (WP_077379225.1, 944 aa)
  N(6)-[(R)-lipoyl]-L-lysyl-[protein] + 2-oxoglutarate + H(+) = N(6)-[(R)-S(8)-succinyldihydrolipoyl]-L-lysyl-[protein] + CO2
- SucD, Succinyl-CoA synthetase, alpha subunit (COG0074; EC 6.2.1.5): BFX80_RS14900 (WP_065392579.1, 290 aa)
  succinate + ATP + CoA = succinyl-CoA + ADP + phosphate
- SucC, Succinyl-CoA synthetase, beta subunit (COG0045; EC 6.2.1.5): BFX80_RS14905 (WP_077379231.1, 388 aa)
  succinate + ATP + CoA = succinyl-CoA + ADP + phosphate
- SdhA, Succinate dehydrogenase, flavoprotein subunit (COG1053; EC 1.3.5.1): BFX80_RS14930 (WP_077379221.1, 590 aa)
  a quinone + succinate = fumarate + a quinol
- SdhB/FrdB, Succinate dehydrogenase, Fe-S protein subunit (COG0479; EC 1.3.5.1): BFX80_RS14925 (WP_077379223.1, 234 aa)
  a quinone + succinate = fumarate + a quinol
- TtdA, Fumarate hydratase class I, N-terminal domain (COG1951; EC 4.2.1.2): BFX80_RS08330 (WP_077375915.1, 501 aa)
  (S)-malate = fumarate + H2O
- FumA, Fumarate hydratase class I, C-terminal domain (COG1838; EC 4.2.1.2): BFX80_RS08330 (WP_077375915.1, 501 aa)
  (S)-malate = fumarate + H2O
- FumC, Fumarase hydratase, class II (COG0114; EC 4.2.1.2): BFX80_RS05350 (WP_077374611.1, 465 aa)
  (S)-malate = fumarate + H2O
- AllD, Malate dehydrogenase (COG2055; EC 1.1.1.37): BFX80_RS10725 (WP_240499542.1, 346 aa)
  (S)-malate + NAD(+) = oxaloacetate + NADH + H(+)
Not found in this genome: IcdM (COG2838), Mdh (COG0039)

Pathway or system: TCA cycle.
